Clusters of the STRING functional association network
Organism: Pan troglodytes
Each line gives the genes, then the name.

FAM110A, FAM177B, DEPDC4, ZDHHC18, FAM135B -> Mixed, incl. Lipase-like, and Centrosome-associated N terminus
SPATS2, FAM49A, FAM49B, FAM228B, TTC22, MGARP, ENSPTRP00000073520, MYCNOS -> Mixed, incl. CYFIP-related Rac1 interactor, and SPATS2-like
CCDC60, ZIM3, C2BH2orf83, BPIFC, AKIRIN2, C8H8orf86, ZNF716, NOTO, CK820_G0050147, LRRD1, C10orf55, OR5M1, AKIRIN1, ENSPTRP00000070684, TMEM239, ENSPTRP00000075289, LRRD1-2, CCDC140, ENSPTRP00000091596, SLC36A3 -> Mixed, incl. Negative regulation of satellite cell differentiation, and Akirin
ZIM3, C2BH2orf83, C8H8orf86, ZNF716, NOTO, CK820_G0050147, LRRD1, C10orf55, OR5M1, ENSPTRP00000075289, LRRD1-2, CCDC140, SLC36A3 -> Mostly uncharacterized, incl. Reduced folate carrier, and Positive regulation of Schwann cell migration
C2BH2orf83, NOTO, LRRD1, ENSPTRP00000075289, LRRD1-2, SLC36A3 -> Mixed, incl. Reduced folate carrier, and Positive regulation of Schwann cell migration
CCDC60, AKIRIN2, AKIRIN1, ENSPTRP00000070684, ENSPTRP00000091596 -> Akirin, and Negative regulation of satellite cell differentiation
ZNF683, CCDC185, SARNP-2, AAGAB, BAIAP3, ZZEF1, RNF222, TMEM220, RSKR, KIAA0100, PSMG2, ZNF433, GTDC1, LCA5L, TCAIM, MRPS36, STK10, C5H5orf47, TMEM209, RBIS, VPS13D, LRBA, TTC9C, ZNF606, ZNF630, CCDC59, PRRT4, C2CD3, ENSPTRP00000064096, CCDC58, NEURL3, ENSPTRP00000071372, LOC100609546, ENSPTRP00000072219, ENSPTRP00000073079, CK820_G0016908, SPATS1, ENSPTRP00000078156, PSMG1, CCDC58-2, CAPN11, ZNF334, ENSPTRP00000082361, CCDC32, PSMG3, COA8, PRR16, PSMG4, GRAMD4, C2CD5 -> Mostly uncharacterized, incl. Proteasome assembly, and Protein localization to phagophore assembly site
ZNF683, CCDC185, SARNP-2, AAGAB, RSKR, KIAA0100, PSMG2, GTDC1, LCA5L, TCAIM, MRPS36, STK10, C5H5orf47, TMEM209, RBIS, TTC9C, ZNF606, ZNF630, CCDC59, PRRT4, C2CD3, ENSPTRP00000064096, CCDC58, NEURL3, LOC100609546, ENSPTRP00000072219, ENSPTRP00000073079, SPATS1, ENSPTRP00000078156, PSMG1, CCDC58-2, CAPN11, ENSPTRP00000082361, CCDC32, PSMG3, COA8, PSMG4, GRAMD4 -> Mostly uncharacterized, incl. Proteasome assembly, and rRNA processing
ZNF683, CCDC185, SARNP-2, AAGAB, RSKR, KIAA0100, PSMG2, GTDC1, LCA5L, TCAIM, MRPS36, STK10, C5H5orf47, TMEM209, RBIS, TTC9C, ZNF606, CCDC59, CCDC58, LOC100609546, ENSPTRP00000072219, ENSPTRP00000073079, SPATS1, ENSPTRP00000078156, PSMG1, CCDC58-2, CAPN11, ENSPTRP00000082361, CCDC32, PSMG3, COA8, PSMG4 -> Mostly uncharacterized, incl. Proteasome assembly, and rRNA processing
AAGAB, RSKR, KIAA0100, TCAIM, MRPS36, STK10, TMEM209, RBIS, TTC9C, CCDC59, CCDC58, LOC100609546, ENSPTRP00000072219, ENSPTRP00000073079, ENSPTRP00000078156, CCDC58-2, ENSPTRP00000082361, CCDC32, COA8 -> Mixed, incl. rRNA processing, and Intermembrane space protein MIX23
TMEM209, RBIS, TTC9C, CCDC59, CCDC58, LOC100609546, ENSPTRP00000072219, ENSPTRP00000073079, ENSPTRP00000078156, CCDC58-2, COA8 -> Mixed, incl. rRNA processing, and Intermembrane space protein MIX23
RBIS, CCDC59, LOC100609546, ENSPTRP00000072219, ENSPTRP00000078156, CCDC58-2 -> Mixed, incl. rRNA processing, and Intermembrane space protein MIX23
AAGAB, TCAIM, MRPS36, ENSPTRP00000082361, CCDC32 -> Mixed, incl. Mitochondrial oxoglutarate dehydrogenase complex
ZNF683, CCDC185, SARNP-2, PSMG2, GTDC1, LCA5L, C5H5orf47, ZNF606, SPATS1, PSMG1, CAPN11, PSMG3, PSMG4 -> Mixed, incl. Proteasome assembly, and Lebercilin-like
PSMG2, LCA5L, PSMG1, PSMG3, PSMG4 -> Proteasome assembly
SF3A3, SF3B4, SF3B3, DDX42, SF3A2, SF3B6, SF3B1, SNRPB2, PHF5A, SF3B5, SNRPA1, SF3A1, ENSPTRP00000067637, SF3B2, ENSPTRP00000078631, DDX46 -> U2-type prespliceosome assembly
ZNF630, PRRT4, C2CD3, ENSPTRP00000064096, NEURL3, GRAMD4 -> Mixed, incl. Neuralized, and Centriole elongation
BAIAP3, ZZEF1, RNF222, TMEM220, ZNF433, VPS13D, LRBA, ENSPTRP00000071372, CK820_G0016908, ZNF334, PRR16, C2CD5 -> Mixed, incl. Protein localization to phagophore assembly site, and Protein Largen/Inhibitory synaptic factor 1
ZZEF1, RNF222, TMEM220, ZNF433, VPS13D, ZNF334, PRR16 -> Mixed, incl. Protein Largen/Inhibitory synaptic factor 1, and VPS13, middle RBG modules
SF3B4, SF3B3, SF3B6, SF3B5, SF3B2 -> Splicing factor binding, and PSP, proline-rich
BAIAP3, LRBA, ENSPTRP00000071372, CK820_G0016908, C2CD5 -> Mixed, incl. Regulation of dense core granule exocytosis, and Neurobeachin, alpha-solenoid region
RASA3, GSC, TEKT5, PARN, BFAR, NTAN1, BMERB1, MARF1, CCDC142, EMILIN3, THUMPD3, CPNE9, PRRT3, FANCD2OS, TATDN2, ZNF330, OTUD4, WDR27, PPP1R35, CCDC25, BAHD1, SSUH2, CXHXorf56, C9H9orf92, RCC2, FAM192A, LITAF, CK820_G0055659, FOPNL, CAMTA2, PDXDC1, LOC736680, KIAA2013, VWCE, CK820_G0055659-2, TEX51, LOC107968796, LOC454345, MPV17L, ENSPTRP00000078424, VMA21-2, ENSPTRP00000080351, FNDC3B, PSME3, ZNF146, CPNE2, ZDHHC7, PNLDC1, ENSPTRP00000088331, TBC1D24, NTAN1-2, ENSPTRP00000089325, LOC739070, BCAS1, ENSPTRP00000091827, TPSG1, MYO1D, API5, ENSPTRP00000093763 -> Mostly uncharacterized, incl. Histone methyltransferase activity (H3-K27 specific), and Pyridoxal-dependent decarboxylase conserved domain
RASA3, GSC, TEKT5, PARN, BFAR, NTAN1, BMERB1, MARF1, ZNF330, OTUD4, WDR27, CXHXorf56, C9H9orf92, RCC2, FAM192A, LITAF, CK820_G0055659, FOPNL, CAMTA2, PDXDC1, LOC736680, KIAA2013, CK820_G0055659-2, LOC107968796, LOC454345, MPV17L, VMA21-2, ENSPTRP00000080351, PSME3, CPNE2, ZDHHC7, PNLDC1, ENSPTRP00000088331, NTAN1-2, ENSPTRP00000089325, LOC739070, MYO1D -> Mostly uncharacterized, incl. Histone methyltransferase activity (H3-K27 specific), and Pyridoxal-dependent decarboxylase conserved domain
RASA3, TEKT5, PARN, BFAR, NTAN1, OTUD4, WDR27, CXHXorf56, RCC2, LITAF, CK820_G0055659, PDXDC1, LOC736680, KIAA2013, CK820_G0055659-2, LOC107968796, LOC454345, MPV17L, VMA21-2, ZDHHC7, PNLDC1, ENSPTRP00000088331, NTAN1-2, ENSPTRP00000089325, LOC739070, MYO1D -> Mixed, incl. Histone methyltransferase activity (H3-K27 specific), and Pyridoxal-dependent decarboxylase conserved domain
OTUD4, WDR27, CXHXorf56, RCC2, CK820_G0055659, LOC736680, KIAA2013, ZDHHC7, ENSPTRP00000088331, ENSPTRP00000089325, MYO1D -> Mixed, incl. Histone methyltransferase activity (H3-K27 specific), and Pyridoxal-dependent decarboxylase conserved domain
OTUD4, RCC2, LOC736680, KIAA2013, MYO1D -> Early endosome to recycling endosome transport, and Histone methyltransferase activity (H3-K27 specific)
RPL30, LOC744808, RPL38, RPL8-2, LOC743136 -> Mixed, incl. 90S preribosome assembly, and Ribosomal protein L2, domain 3
RASA3, TEKT5, PARN, BFAR, NTAN1, LITAF, PDXDC1, CK820_G0055659-2, LOC454345, MPV17L, PNLDC1, NTAN1-2, LOC739070 -> Mixed, incl. protein-N-terminal asparagine amidohydrolase activity, and Ribonuclease CAF1
RASA3, NTAN1, LITAF, PDXDC1, MPV17L, NTAN1-2 -> Mixed, incl. protein-N-terminal asparagine amidohydrolase activity, and Mpv17 / PMP22 family
GSC, BMERB1, MARF1, ZNF330, C9H9orf92, FAM192A, FOPNL, CAMTA2, ENSPTRP00000080351, PSME3, CPNE2 -> Mostly uncharacterized, incl. CG-1 DNA-binding domain, and Neural crest cell fate specification
C9H9orf92, FAM192A, CAMTA2, ENSPTRP00000080351, PSME3, CPNE2 -> Mixed, incl. CG-1 DNA-binding domain, and Proteasome activator complex
GSC, BMERB1, MARF1, ZNF330, FOPNL -> Mixed, incl. Neural crest cell fate specification, and LOTUS-like domain
CCDC142, EMILIN3, THUMPD3, CPNE9, PRRT3, FANCD2OS, TATDN2, PPP1R35, CCDC25, BAHD1, SSUH2, VWCE, TEX51, ENSPTRP00000078424, FNDC3B, ZNF146, TBC1D24, BCAS1, ENSPTRP00000091827, TPSG1, API5, ENSPTRP00000093763 -> Mostly uncharacterized, incl. Apoptosis inhibitory protein 5 (API5), and Positive regulation of centriole elongation
EMILIN3, THUMPD3, CPNE9, PRRT3, FANCD2OS, TATDN2, PPP1R35, CCDC25, BAHD1, SSUH2, TEX51, ENSPTRP00000078424, FNDC3B, BCAS1 -> Mixed, incl. Positive regulation of centriole elongation, and NFACT, RNA-binding domain
CPNE9, PRRT3, FANCD2OS, SSUH2, TEX51 -> Mixed, incl. Heat shock protein DnaJ, cysteine-rich domain, and Copine, C2B domain
TATDN2, PPP1R35, BAHD1, ENSPTRP00000078424, FNDC3B -> Positive regulation of centriole elongation, and Deoxyribonuclease, TatD-related, conserved site
CCDC142, ZNF146, ENSPTRP00000091827, API5, ENSPTRP00000093763 -> Apoptosis inhibitory protein 5 (API5), and Negative regulation of myofibroblast differentiation
LRIF1, NENF, DRGX, H2AFY2, VENTX, ASRGL1, ASPG, DNAJC17, ADAT1, SP6, EMILIN2, ZSCAN4, CIR1, ENSPTRP00000022886, ARGFX, AGA, TRIML1, FRG1, ABCB5, ASNS, ZMAT1, ASNSD1, HMGN5, TASP1, DUXA, CK820_G0042272, LOC740306, LOC739911, SH3BGRL, SMCHD1, DUXB, LOC107973553, UNCX, FAM149A, LOC100611845, ENSPTRP00000068411, PLAC9, ENSPTRP00000073435, SLC6A9, CK820_G0054214, ENSPTRP00000075572, ENSPTRP00000075874, ENSPTRP00000076412, ENSPTRP00000079736, ENSPTRP00000080300, CK820_G0001739, CK820_G0054214-2, ENSPTRP00000084356, VSX1, LEUTX, TMEM92, HMGN3, ENSPTRP00000086541, ENSPTRP00000087816, KHDC1L, FRG1-2, FRG2C -> Mixed, incl. Striated muscle dense body, and Asparagine metabolic process
LRIF1, NENF, DRGX, H2AFY2, VENTX, ADAT1, EMILIN2, ZSCAN4, CIR1, ENSPTRP00000022886, ARGFX, TRIML1, ZMAT1, DUXA, CK820_G0042272, LOC740306, LOC739911, SMCHD1, DUXB, LOC107973553, UNCX, FAM149A, ENSPTRP00000068411, PLAC9, ENSPTRP00000073435, CK820_G0054214, ENSPTRP00000075572, ENSPTRP00000075874, ENSPTRP00000076412, ENSPTRP00000079736, CK820_G0054214-2, ENSPTRP00000084356, VSX1, LEUTX, TMEM92, KHDC1L -> Mixed, incl. FRG1-like domain, and Negative regulation of G0 to G1 transition
LRIF1, DRGX, H2AFY2, VENTX, ADAT1, EMILIN2, ZSCAN4, ARGFX, ZMAT1, DUXA, CK820_G0042272, LOC739911, SMCHD1, DUXB, LOC107973553, UNCX, PLAC9, ENSPTRP00000073435, ENSPTRP00000075874, ENSPTRP00000084356, VSX1, LEUTX, TMEM92, KHDC1L -> Mixed, incl. Barr body, and Negative regulation of G0 to G1 transition
